Organism: Durio zibethinus
Source: MapMan bin assignment (PLAZA 5.0)

Mercaptopyruvate sulfurtransferase (2):
Duzib187G0441, Duzib213G1009

Sulfur dioxygenase (2):
Duzib187G0194, Duzib213G0109

Desulfhydrase (2):
Duzib128G0609, Duzib133G1545

MapMan bin: Amino acid metabolism > degradation > cysteine
Identifier: 4.2.6
Parent bin: Amino acid metabolism > degradation
Child terms with annotated genes: Amino acid metabolism > degradation > cysteine > mercaptopyruvate sulfurtransferase (2); Amino acid metabolism > degradation > cysteine > sulfur dioxygenase (2); Amino acid metabolism > degradation > cysteine > cysteine desulfhydrase (2)
